# RNA processing > RNA 5'-end capping > mRNA cap methyltransferase

Organism: Cucumis sativus L.
Source: MapMan bin assignment (PLAZA 5.0)

Genes assigned to this bin (2):
- CsaV3_3G022660
- CsaV3_5G035710

Identifier: 16.1.2
Parent bin: RNA processing > RNA 5'-end capping
